Organism: Protopolystoma xenopodis. Proteins placed by automatic annotation (unreviewed entries).

Other members. Genes: PXEA_LOCUS3245 (A0A448WEF1)

Pathway: AMP biosynthesis via salvage pathway (purine metabolism) in Protopolystoma xenopodis.
